Cobalamine/B12 biosynthesis in Bizionia M204

Genome GCF_023205095.1 (Bacteroidota); 1 of 24 orthologous groups present.

- PduO, Cob(II)alamin adenosyltransferase (COG2096; EC 2.5.1.17): GMA17_RS08250 (WP_248395132.1, 190 aa)
Not found in this genome: CysG (COG0007), CobF (COG2243), CobJ (COG1010), CobM (COG2875), CobK (COG2099), CobL (COG2241), CobL (COG2242), CobH (COG2082), CobB (COG1797), CobN (COG1429), CobT2 (COG4547), BtuR (COG2109), CobQ (COG1492), CbiB (COG1270), CobY (COG2266), CobU (COG2087), CobS (COG0368), CbiK (COG4822), SirB (COG2138), CbiG (COG2073), CbiD (COG1903), CobT (COG2038), CbiZ (COG1865)
